L-histidine degradation into L-glutamate in Belliella baltica DSM 15883

Class: Amino-acid degradation. Proteins placed by automatic annotation (unreviewed entries).

Sub-pathway: N-formimidoyl-L-glutamate from L-histidine
Step 1 of 3: histidine ammonia-lyase (EC 4.3.1.3). Genes: Belba_3591 (I3ZA18)
  L-histidine = trans-urocanate + NH4(+) [RHEA:21232]
Step 2 of 3: urocanate hydratase (EC 4.2.1.49). Genes: Belba_3610 (I3ZA34)
  4-imidazolone-5-propanoate = trans-urocanate + H2O [RHEA:13101]

Sub-pathway: L-glutamate from N-formimidoyl-L-glutamate (hydrolase route)
Step 1 of 1: formimidoylglutamase (EC 3.5.3.8). Genes: hutG (Belba_3614, I3ZA38)
  N-formimidoyl-L-glutamate + H2O = formamide + L-glutamate [RHEA:22492]
